Hydrolases: acting on ether bonds (EC 3.3) in the metabolic network rhea_BOMMO of Bombyx mori (Silk moth)

- microsomal epoxide hydrolase: unnamed compound MNXM1375009 (id of the beta release) + H2O <=> hydrobenzoin [generic compartment 1]. Genes: Jheh2. EC 3.3.2.9
- microsomal epoxide hydrolase: 1-(4-methoxyphenyl)-N-methyl-N-[(3-methyloxetan-3-yl)methyl]methanamine + H2O <=> 2-{[(4-methoxybenzyl)(methyl)amino]methyl}-2-methylpropane-1,3-diol [generic compartment 1]. Genes: Jheh2. EC 3.3.2.9
